Vradi0179s00130 targets
Vigna radiata, PlantRegMap

Method: promoter motif matches that lie in conserved elements or pass the FunTFBS conservation filter

Targets with a functional binding site (FunTFBS) (9):
Vradi03g01300, Vradi08g17550, Vradi04g00220, Vradi0198s00130, Vradi09g07010, Vradi10g08610, Vradi10g06170, Vradi0007s02490, Vradi03g04080

Targets with a motif in a conserved element (82):
Vradi11g02210, Vradi02g09980, Vradi02g03640, Vradi11g04340, Vradi03g05830, Vradi05g04800, Vradi0133s00260, Vradi03g03110, Vradi0207s00060, Vradi06g15120, Vradi08g16500, Vradi03g04160, Vradi05g14480, Vradi05g06820, Vradi07g28550, Vradi05g18060, Vradi06g05550, Vradi06g03780, Vradi07g14830, Vradi10g03620, Vradi05g20910, Vradi0303s00100, Vradi09g09790, Vradi06g15150, Vradi10g12790,
Vradi01g11180, Vradi0349s00150, Vradi09g01020, Vradi0380s00060, Vradi04g06000, Vradi11g12130, Vradi08g21770, Vradi07g17240, Vradi09g09140, Vradi07g09400, Vradi0233s00090, Vradi01g01050, Vradi08g17020, Vradi0160s00170, Vradi10g08940, Vradi10g12650, Vradi0473s00050, Vradi01g07070, Vradi05g20810, Vradi02g02830, Vradi11g03220, Vradi07g28000, Vradi08g09600, Vradi02g10080, Vradi01g04170,
Vradi04g02180, Vradi02g05960, Vradi02g04660, Vradi01g13470, Vradi05g17600, Vradi07g14360, Vradi06g04130, Vradi05g23580, Vradi0380s00180, Vradi05g18760, Vradi02g11880, Vradi03g04980, Vradi05g06780, Vradi04g06850, Vradi01g01170, Vradi06g05480, Vradi06g14500, Vradi11g04930, Vradi07g13720, Vradi04g03590, Vradi07g10700, Vradi02g02020, Vradi04g06470, Vradi05g02570, Vradi07g04790,
Vradi11g06650, Vradi0234s00230, Vradi02g03060, Vradi04g02790, Vradi06g00450, Vradi05g03040, Vradi02g13910
